Pathway: Nucleotide excision repair - Aotus nancymaae (Ma's night monkey)
KEGG pathway anan03420
Organism: Aotus nancymaae (Ma's night monkey) (Eukaryotes > Animals > Mammals > Primates)
The steps and any description are KEGG's general ones. This genome's genes are matched to them by orthology.
Class: Genetic Information Processing > Replication and repair

## Genes
- CDK7 (105723941): cyclin-dependent kinase 7 [K02202; EC 2.7.11.22, 2.7.11.23]
- POLE (105732869): DNA polymerase epsilon subunit 1 [K02324; EC 2.7.7.7]
- POLE2 (105719941): DNA polymerase epsilon subunit 2 [K02325; EC 2.7.7.7]
- POLE3 (105723703): DNA polymerase epsilon subunit 3 [K02326; EC 2.7.7.7]
- POLD1 (105724206): DNA polymerase delta subunit 1 [K02327; EC 2.7.7.7]
- POLD2 (105708073): DNA polymerase delta subunit 2 [K02328]
- POLR2A (105720793): DNA-directed RNA polymerase II subunit RPB1 [K03006; EC 2.7.7.6]
- POLR2J (105714883): DNA-directed RNA polymerase II subunit RPB11 [K03008]
- POLR2B (105709241): DNA-directed RNA polymerase II subunit RPB2 [K03010; EC 2.7.7.6]
- POLR2C (105714031): DNA-directed RNA polymerase II subunit RPB3 [K03011]
- POLR2D (105724004): DNA-directed RNA polymerase II subunit RPB4 [K03012]
- POLR2E (105706073): DNA-directed RNA polymerases I, II, and III subunit RPABC1 [K03013]
- POLR2F (105721782): DNA-directed RNA polymerases I, II, and III subunit RPABC2 [K03014]
- POLR2G (105718658): DNA-directed RNA polymerase II subunit RPB7 [K03015]
- POLR2H (105720824): DNA-directed RNA polymerases I, II, and III subunit RPABC3 [K03016]
- POLR2I (105706873): DNA-directed RNA polymerase II subunit RPB9 [K03017]
- GTF2H1 (105720200): transcription initiation factor TFIIH subunit 1 [K03141]
- 105723934: transcription initiation factor TFIIH subunit 2 [K03142]
- GTF2H3 (105713429): transcription initiation factor TFIIH subunit 3 [K03143]
- GTF2H4 (105704579): transcription initiation factor TFIIH subunit 4 [K03144]
- POLD3 (105729022): DNA polymerase delta subunit 3 [K03504]
- POLD4 (105717611): DNA polymerase delta subunit 4 [K03505]
- POLE4 (105717136): DNA polymerase epsilon subunit 4 [K03506; EC 2.7.7.7]
- 105716995: E3 ubiquitin-protein ligase RBX1 [K03868; EC 2.3.2.32]
- RBX1 (105721831): E3 ubiquitin-protein ligase RBX1 [K03868; EC 2.3.2.32]
- PCNA (105719350): proliferating cell nuclear antigen [K04802]
- CCNH (105734660): cyclin H [K06634]
- RPA1 (105714381): replication factor A1 [K07466]
- DDB2 (105717347): DNA damage-binding protein 2 [K10140]
- ERCC8 (105720637): DNA excision repair protein ERCC-8 [K10570]
- CUL4A (105729781): cullin 4 [K10609]
- CUL4B (105733220): cullin 4 [K10609]
- 110568371: cullin 4 [K10609]
- DDB1 (105718610): DNA damage-binding protein 1 [K10610]
- 105708560: replication factor A3 [K10740]
- RPA3 (105716176): replication factor A3 [K10740]
- 110567335: replication protein A 30 kDa subunit [K10741]
- LIG1 (105713005): DNA ligase 1 [K10747; EC 6.5.1.1, 6.5.1.6, 6.5.1.7]
- RFC1 (105732731): replication factor C subunit 1 [K10754]
- RFC2 (105714920): replication factor C subunit 2/4 [K10755]
- RFC4 (105729891): replication factor C subunit 2/4 [K10755]
- RFC3 (105726202): replication factor C subunit 3/5 [K10756]
- RFC5 (105728565): replication factor C subunit 3/5 [K10756]
- XPC (105730990): xeroderma pigmentosum group C-complementing protein [K10838]
- RAD23A (105705920): UV excision repair protein RAD23 [K10839]
- RAD23B (105708006): UV excision repair protein RAD23 [K10839]
- 105716302: UV excision repair protein RAD23 [K10839]
- CETN2 (105734510): centrin-2 [K10840]
- 105734598: DNA excision repair protein ERCC-6 [K10841]
- MNAT1 (105705694): CDK-activating kinase assembly factor MAT1 [K10842]
- ERCC3 (105724012): DNA excision repair protein ERCC-3 [K10843; EC 5.6.2.4]
- ERCC2 (105713145): DNA excision repair protein ERCC-2 [K10844; EC 5.6.2.3]
- GTF2H5 (105716738): TFIIH basal transcription factor complex TTD-A subunit [K10845]
- ERCC5 (105709119): DNA excision repair protein ERCC-5 [K10846]
- XPA (105733366): DNA-repair protein complementing XP-A cells [K10847]
- ERCC4 (105717834): DNA excision repair protein ERCC-4 [K10848; EC 3.1.-.-]
- ERCC1 (105713079): DNA excision repair protein ERCC-1 [K10849]
- POLR2M (105710638): DNA-directed RNA polymerase II subunit GRINL1A [K21987]
- UVSSA (105727151): UV-stimulated scaffold protein A [K23720]
